Organism: Helicobacter canis NCTC 12740. Proteins placed by automatic annotation (unreviewed entries).

Sub-pathway: FAD from FMN
Step 1 of 1: FAD synthase (EC 2.7.7.2); riboflavin kinase (EC 2.7.1.26). Genes: HMPREF2087_01755 (V8CGP6)
  FMN + ATP + H(+) = FAD + diphosphate [RHEA:17237]
  riboflavin + ATP = FMN + ADP + H(+) [RHEA:14357]

Pathway: FAD biosynthesis (cofactor biosynthesis) in Helicobacter canis NCTC 12740.
